Organism: Pseudothauera rhizosphaerae. Proteins placed by automatic annotation (unreviewed entries).

Sub-pathway: alpha-ribazole from 5,6-dimethylbenzimidazole
Step 1 of 2: nicotinate-nucleotide--dimethylbenzimidazole phosphoribosyltransferase (EC 2.4.2.21). Genes: cobT (E6O51_17760, A0A4V3WA30)
  5,6-dimethylbenzimidazole + nicotinate beta-D-ribonucleotide = alpha-ribazole 5'-phosphate + nicotinate + H(+) [RHEA:11196]

Pathway: alpha-ribazole biosynthesis (nucleoside biosynthesis) in Pseudothauera rhizosphaerae.
